Pathway: Porphyrin metabolism - Planococcus glaciei
KEGG pathway pgq00860
Organism: Planococcus glaciei (Prokaryotes > Bacteria > Bacilli > Planococcus)
The steps and any description are KEGG's general ones. This genome's genes are matched to them by orthology.
Class: Metabolism > Metabolism of cofactors and vitamins

[Cobalamin biosynthesis, cobyrinate a,c-diamide => cobalamin (module M00122, partly present)]
1. Cob(II)yrinate a,c diamide => Adenosyl cobyrinate a,c diamide. 2 ATP + 2 Cob(II)yrinate a,c diamide + [Reduced NADPH---hemoprotein reductase] <=> 2 Triphosphate + 2 Adenosyl cobyrinate a,c diamide + [Oxidized NADPH---hemoprotein reductase] (R12184, EC 2.5.1.17). Catalysed by cob(I)alamin adenosyltransferase: FK545_03375, FK545_11685.
2. Adenosyl cobyrinate a,c diamide => Adenosyl cobyrinate hexaamide. Reaction R05225. No gene is listed for this step.
3. Adenosyl cobyrinate hexaamide => Adenosyl cobinamide. ATP + Adenosyl cobyrinate hexaamide + (R)-1-Aminopropan-2-ol <=> ADP + Orthophosphate + Adenosyl cobinamide (R07302, EC 6.3.1.10). Catalysed by adenosylcobinamide-phosphate synthase: cobD (FK545_03410).
4. Adenosyl cobinamide => Adenosyl cobinamide phosphate. Adenosyl cobinamide + ATP <=> Adenosyl cobinamide phosphate + ADP (R05221, EC 2.7.1.156). Catalysed by adenosylcobinamide kinase / adenosylcobinamide-phosphate guanylyltransferase: FK545_03400. Alternatively: Adenosyl cobinamide + GTP <=> Adenosyl cobinamide phosphate + GDP (R06558, EC 2.7.1.156). Catalysed by adenosylcobinamide kinase / adenosylcobinamide-phosphate guanylyltransferase: FK545_03400.
- Alternative to steps 3-4: Adenosyl cobyrinate hexaamide => Adenosyl cobinamide phosphate. Adenosyl cobyrinate hexaamide + D-1-Aminopropan-2-ol O-phosphate + ATP <=> Adenosyl cobinamide phosphate + ADP + Orthophosphate (R06529, EC 6.3.1.10). Catalysed by adenosylcobinamide-phosphate synthase: cobD.
5. Adenosyl cobinamide phosphate => Adenosine-GDP-cobinamide. Adenosyl cobinamide phosphate + GTP <=> Adenosine-GDP-cobinamide + Diphosphate (R05222, EC 2.7.7.62). Catalysed by adenosylcobinamide kinase / adenosylcobinamide-phosphate guanylyltransferase: FK545_03400.
6. New starting compound: Dimethylbenzimidazole => N1-(5-Phospho-alpha-D-ribosyl)-5,6-dimethylbenzimidazole. Reaction R04148. No gene is listed for this step.
7. N1-(5-Phospho-alpha-D-ribosyl)-5,6-dimethylbenzimidazole => alpha-Ribazole. Reaction R04594. No gene is listed for this step.
8. Adenosine-GDP-cobinamide + alpha-Ribazole => Cobamide coenzyme. Cobamide coenzyme + GMP <=> Adenosine-GDP-cobinamide + alpha-Ribazole (R05223, EC 2.7.8.26). Catalysed by adenosylcobinamide-GDP ribazoletransferase: cobS (FK545_03390).

[Heme biosynthesis, bacteria, glutamyl-tRNA => coproporphyrin III => heme (module M00926, partly present)]
1. L-Glutamyl-tRNA(Glu) => (S)-4-Amino-5-oxopentanoate. Reaction R04109. No gene is listed for this step.
2. (S)-4-Amino-5-oxopentanoate => 5-Aminolevulinate. 5-Aminolevulinate <=> (S)-4-Amino-5-oxopentanoate (R02272, EC 5.4.3.8). Catalysed by glutamate-1-semialdehyde 2,1-aminomutase: FK545_13040, hemL (FK545_15300).
3. 5-Aminolevulinate => Porphobilinogen. Reaction R00036. No gene is listed for this step.
4. Porphobilinogen => Hydroxymethylbilane. 4 Porphobilinogen + H2O <=> Hydroxymethylbilane + 4 Ammonia (R00084, EC 2.5.1.61). Catalysed by hydroxymethylbilane synthase: hemC (FK545_15285).
5. Hydroxymethylbilane => Uroporphyrinogen III. Hydroxymethylbilane <=> Uroporphyrinogen III + H2O (R03165, EC 4.2.1.75). Catalysed by uroporphyrinogen-III synthase: FK545_15290.
6. Uroporphyrinogen III => Coproporphyrinogen III. Reaction R03197. No gene is listed for this step.
7. Coproporphyrinogen III => Coproporphyrin III. Reaction R04178. No gene is listed for this step.
8. Coproporphyrin III => Fe-coproporphyrin III. Fe-coproporphyrin III + 2 H+ <=> Coproporphyrin III + Fe2+ (R11329, EC 4.99.1.9). Catalysed by protoporphyrin/coproporphyrin ferrochelatase: hemH (FK545_13515).
9. Fe-coproporphyrin III => Heme. Fe-coproporphyrin III + 2 Hydrogen peroxide <=> Heme + 2 CO2 + 4 H2O (R11522, EC 1.3.98.5). Catalysed by hydrogen peroxide-dependent heme synthase: FK545_03485.

[Further reactions]
- Protoporphyrin => Heme. Protoporphyrin + Fe2+ <=> Heme + 2 H+ (R00310, EC 4.98.1.1). Catalysed by protoporphyrin/coproporphyrin ferrochelatase: hemH.
- Cob(I)yrinate a,c diamide => Adenosyl cobyrinate a,c diamide. Cob(I)yrinate a,c diamide + ATP <=> Adenosyl cobyrinate a,c diamide + Triphosphate (R05220, EC 2.5.1.17). Catalysed by cob(I)alamin adenosyltransferase: FK545_03375, FK545_11685.
- Heme => Heme O. Heme + H2O + trans,trans-Farnesyl diphosphate <=> Heme O + Diphosphate (R07411, EC 2.5.1.141). Catalysed by heme o synthase: FK545_00750.
- Heme => 5-Oxo-delta-bilirubin + Fe2+. Heme + 5 Reduced acceptor + 4 Oxygen <=> 5-Oxo-delta-bilirubin + Fe2+ + Formaldehyde + 5 Acceptor + 4 H2O (R10468, EC 1.14.99.48). Catalysed by heme oxygenase (staphylobilin-producing): FK545_16750.
- Cob(I)alamin => Cobamide coenzyme. ATP + Cob(I)alamin <=> Triphosphate + Cobamide coenzyme (R01492, EC 2.5.1.17). Catalysed by cob(I)alamin adenosyltransferase: FK545_03375, FK545_11685.
- Cobinamide => Adenosyl cobinamide. ATP + Cobinamide <=> Triphosphate + Adenosyl cobinamide (R07268, EC 2.5.1.17). Catalysed by cob(I)alamin adenosyltransferase: FK545_03375, FK545_11685.
